DTMP biosynthesis via salvage pathway in Danio rerio

Class: Pyrimidine metabolism. Proteins placed by automatic annotation (unreviewed entries).

Sub-pathway: dTMP from thymine
Step 1 of 2: thymidine phosphorylase (EC 2.4.2.4); pyrimidine-nucleoside phosphorylase (EC 2.4.2.2). Genes: tymp (A0A8M3B8W2)
  thymidine + phosphate = 2-deoxy-alpha-D-ribose 1-phosphate + thymine [RHEA:16037]
